A KEGG organism pathway
Organism: Actinomarinicola tropica (Prokaryotes > Bacteria > Actinomycetota > Actinomarinicola)
Projected from a reference pathway through KEGG orthologs, so not all of it need apply to this organism.

Reaction sequence 1:
1. D-Glucose 1-phosphate => dTDP-glucose. dTTP + D-Glucose 1-phosphate <=> Diphosphate + dTDP-glucose (R02328, EC 2.7.7.24). Catalysed by glucose-1-phosphate thymidylyltransferase: GH723_12550.
2. dTDP-glucose => dTDP-4-oxo-6-deoxy-D-glucose. dTDP-glucose <=> dTDP-4-oxo-6-deoxy-D-glucose + H2O (R06513, EC 4.2.1.46). Catalysed by dTDP-glucose 4,6-dehydratase: GH723_12360, rfbB (GH723_12545).
3. dTDP-4-oxo-6-deoxy-D-glucose <=> dTDP-4-dehydro-beta-L-rhamnose (R06514, EC 5.1.3.13). Catalysed by dTDP-4-dehydrorhamnose 3,5-epimerase: GH723_11320.
4. dTDP-4-dehydro-beta-L-rhamnose => dTDP-L-rhamnose. dTDP-L-rhamnose + NADP+ <=> dTDP-4-dehydro-beta-L-rhamnose + NADPH + H+ (R02777, EC 1.1.1.133). Catalysed by dTDP-4-dehydrorhamnose reductase: rfbD (GH723_12540), GH723_15155.

Further reactions:
  D-Glucose 6-phosphate <=> 1D-myo-Inositol 3-phosphate (R07324, EC 5.5.1.4). Catalysed by myo-inositol-1-phosphate synthase: GH723_18135.
  1D-myo-Inositol 3-phosphate => myo-Inositol. 1D-myo-Inositol 3-phosphate + H2O <=> myo-Inositol + Orthophosphate (R01187, EC 3.1.3.25). Catalysed by myo-inositol-1(or 4)-monophosphatase: GH723_10930, GH723_11210.
  D-Glucose => D-Glucose 6-phosphate. ATP + D-Glucose <=> ADP + D-Glucose 6-phosphate (R00299, EC 2.7.1.2). Catalysed by glucokinase: GH723_01915, GH723_10885, GH723_10975.

Compounds on the reference map, across all species:
D-Glucose; D-Glucose 6-phosphate; D-Glucose 1-phosphate; myo-Inositol; Streptomycin; dTDP-4-dehydro-beta-L-rhamnose; 2,4,6/3,5-Pentahydroxycyclohexanone; dTDP-glucose; Streptidine 6-phosphate; Streptomycin 6-phosphate; 1-Amino-1-deoxy-scyllo-inositol; Dihydrostreptomycin 6-phosphate; 1-Amino-1-deoxy-scyllo-inositol 4-phosphate; 1-Guanidino-1-deoxy-scyllo-inositol 4-phosphate; 1D-1-Guanidino-3-amino-1,3-dideoxy-scyllo-inositol; dTDP-L-rhamnose; dTDP-L-dihydrostreptose; 1D-myo-Inositol 3-phosphate; 1-Guanidino-1-deoxy-scyllo-inositol; 1D-1-Guanidino-1-deoxy-3-dehydro-scyllo-inositol; O-(1->4)-alpha-L-Dihydrostreptosyl-streptidine 6-phosphate; NDP-N-methyl-L-glucosamine; N1-Amidinostreptamine 6-phosphate; dTDP-4-oxo-6-deoxy-D-glucose

The pathway described above: Streptomycin biosynthesis - Actinomarinicola tropica
KEGG pathway atq00521
Class: Metabolism > Biosynthesis of other secondary metabolites

Streptomycin is an aminocyclitol-aminoglycoside antibiotic produced by Streptomyces griseus. Streptomycin consists of aminocyclitol (streptidine), 6-deoxyhexose (streptose), and N-methyl-L-glucosamine moieties, which are formed by independent biosynthetic pathways. All of the moieties are derived from D-glucose. The streptidine moiety is synthesized via myo-inositol, which is then oxidized at C-1 and transaminated to give scyllo-inosamine. After phosphorylation, the compound is transamidinated by arginine. The same procedure is repeated at the C-3 position. The streptose moiety is made from D-glucose via a dTDP-glucose pathway. The exact biosynthetic route for the N-methyl-L-glucosamine moiety is unknown, though the biosynthetic gene cluster have been proposed.

Modules complete in this genome:
  dTDP-L-Rha biosynthesis, Glc-1P => dTDP-L-Rha (M00793)

Related pathways:
  Polyketide sugar unit biosynthesis
